One subsystem of AGORA2 uncultured Ruminococcus sp ERR1022403, a genome-scale metabolic model of uncultured Ruminococcus sp ERR1022403, version 2.01: 19 reactions and 31 genes.

reaction | equation | compartment | EC | gene rule | PMID
L-aspartate oxidase | L-aspartate + Water + O2 -> Hydrogen peroxide + Ammonium + Oxaloacetate | cytosol | 1.4.3.16 | uncultured_Ruminococcus_sp_ERR1022403.RAST.CDS.357 or uncultured_Ruminococcus_sp_ERR1022403.RAST.CDS.3011 or uncultured_Ruminococcus_sp_ERR1022403.RAST.CDS.1087 | -
L-aspartate oxidase | L-aspartate + Fumarate -> proton + Iminoaspartate + Succinate | cytosol | 1.4.3.16 | - | -
quinolinate synthase | Dihydroxyacetone phosphate + Iminoaspartate -> 2 Water + hydrogenphosphate + quinolinate(2-) | cytosol | 4.1.99.- | uncultured_Ruminococcus_sp_ERR1022403.RAST.CDS.358 or uncultured_Ruminococcus_sp_ERR1022403.RAST.CDS.3010 | -
Nicotinate-Nucleotide Diphosphorylase (Carboxylating) | 2 proton + 5-Phospho-alpha-D-ribose 1-diphosphate + quinolinate(2-) -> Carbon dioxide + Nicotinate D-ribonucleotide + Diphosphate | cytosol | 2.4.2.19 | uncultured_Ruminococcus_sp_ERR1022403.RAST.CDS.356 or uncultured_Ruminococcus_sp_ERR1022403.RAST.CDS.3012 | -
Nicotinate-Nucleotide Adenylyltransferase | ATP + proton + Nicotinate D-ribonucleotide -> Deamino-NAD+ + Diphosphate | cytosol | 2.7.7.1, 2.7.7.18 | uncultured_Ruminococcus_sp_ERR1022403.RAST.CDS.656 or uncultured_Ruminococcus_sp_ERR1022403.RAST.CDS.5689 | -
NAD synthase (nh3) | ATP + Deamino-NAD+ + Ammonium -> AMP + proton + Nicotinamide adenine dinucleotide + Diphosphate | cytosol | 6.3.1.5, 6.3.5.1 | uncultured_Ruminococcus_sp_ERR1022403.RAST.CDS.2482 or uncultured_Ruminococcus_sp_ERR1022403.RAST.CDS.629 | -
Nicotinate-nucleotide dimethylbenzimidazole phosphoribosyltransferase | 5,6-Dimethylbenzimidazole + Nicotinate D-ribonucleotide -> N1-(5-Phospho-alpha-D-ribosyl)-5,6-dimethylbenzimidazole + proton + Nicotinate | cytosol | 2.4.2.21 | uncultured_Ruminococcus_sp_ERR1022403.RAST.CDS.2831 or uncultured_Ruminococcus_sp_ERR1022403.RAST.CDS.217 or uncultured_Ruminococcus_sp_ERR1022403.RAST.CDS.572 | -
nicotinic acid mononucleotide pyrophosphorylase | ATP + Water + Nicotinate + 5-Phospho-alpha-D-ribose 1-diphosphate -> ADP + Nicotinate D-ribonucleotide + hydrogenphosphate + Diphosphate | cytosol | 6.3.4.21 | uncultured_Ruminococcus_sp_ERR1022403.RAST.CDS.3058 or uncultured_Ruminococcus_sp_ERR1022403.RAST.CDS.2929 | -
Nicotinate D-Ribonucleotide Phosphohydrolase | Water + Nicotinate D-ribonucleotide -> Nicotinate D-ribonucleoside + hydrogenphosphate | cytosol | 3.1.3.-, 3.1.3.5 | uncultured_Ruminococcus_sp_ERR1022403.RAST.CDS.1668 or uncultured_Ruminococcus_sp_ERR1022403.RAST.CDS.4572 or (uncultured_Ruminococcus_sp_ERR1022403.RAST.CDS.1186 or uncultured_Ruminococcus_sp_ERR1022403.RAST.CDS.2323 or uncultured_Ruminococcus_sp_ERR1022403.RAST.CDS.2321) | -
nucleotide phosphatase | proton + Nicotinate + alpha-D-Ribose 1-phosphate <-> Nicotinate D-ribonucleoside + hydrogenphosphate | cytosol | 2.4.2.1 | uncultured_Ruminococcus_sp_ERR1022403.RAST.CDS.5296 or uncultured_Ruminococcus_sp_ERR1022403.RAST.CDS.4320 | -
Nicotinamide-D-Ribonucleotide Amidohydrolase | Water + NMN <-> Ammonium + Nicotinate D-ribonucleotide | cytosol | 3.5.1.42 | uncultured_Ruminococcus_sp_ERR1022403.RAST.CDS.1611 or uncultured_Ruminococcus_sp_ERR1022403.RAST.CDS.5773 | -
NAPRTase | proton + Nicotinate + 5-Phospho-alpha-D-ribose 1-diphosphate -> Nicotinate D-ribonucleotide + Diphosphate | cytosol | 2.4.2.11 | uncultured_Ruminococcus_sp_ERR1022403.RAST.CDS.2929 or uncultured_Ruminococcus_sp_ERR1022403.RAST.CDS.3058 | -
L-aspartate oxidase | L-aspartate + O2 -> Hydrogen peroxide + proton + Iminoaspartate | cytosol | 1.4.3.16 | uncultured_Ruminococcus_sp_ERR1022403.RAST.CDS.3011 or uncultured_Ruminococcus_sp_ERR1022403.RAST.CDS.1087 or uncultured_Ruminococcus_sp_ERR1022403.RAST.CDS.357 | -
NAD diphosphatase | Water + Nicotinamide adenine dinucleotide -> AMP + 2 proton + NMN | cytosol | 3.6.1.22, 3.6.1.9 | uncultured_Ruminococcus_sp_ERR1022403.RAST.CDS.534 or uncultured_Ruminococcus_sp_ERR1022403.RAST.CDS.1586 | -
nicotinamide-nucleotide adenylyltransferase | ATP + proton + NMN -> Nicotinamide adenine dinucleotide + Diphosphate | cytosol | 2.7.7.1, 2.7.7.18 | uncultured_Ruminococcus_sp_ERR1022403.RAST.CDS.5689 or uncultured_Ruminococcus_sp_ERR1022403.RAST.CDS.656 | -
NAD Kinase | ATP + Nicotinamide adenine dinucleotide -> ADP + proton + Nicotinamide adenine dinucleotide phosphate | cytosol | 2.7.1.23 | uncultured_Ruminococcus_sp_ERR1022403.RAST.CDS.5321 or uncultured_Ruminococcus_sp_ERR1022403.RAST.CDS.476 | -
NAD kinase (dTTP) | dTTP + Nicotinamide adenine dinucleotide -> dTDP + proton + Nicotinamide adenine dinucleotide phosphate | cytosol | 2.7.1.23 | uncultured_Ruminococcus_sp_ERR1022403.RAST.CDS.5321 or uncultured_Ruminococcus_sp_ERR1022403.RAST.CDS.476 | -
Purine-Nucleoside Phosphorylase | hydrogenphosphate + N-Ribosylnicotinamide <-> proton + Nicotinamide + alpha-D-Ribose 1-phosphate | cytosol | 2.4.2.-, 2.4.2.1 | uncultured_Ruminococcus_sp_ERR1022403.RAST.CDS.5296 or uncultured_Ruminococcus_sp_ERR1022403.RAST.CDS.4320 | -
nicotinamidase | Water + Nicotinamide -> Nicotinate + Ammonium | cytosol | 3.5.1.19 | uncultured_Ruminococcus_sp_ERR1022403.RAST.CDS.5073 or uncultured_Ruminococcus_sp_ERR1022403.RAST.CDS.4698 | -

Genes: uncultured_Ruminococcus_sp_ERR1022403.RAST.CDS.357, uncultured_Ruminococcus_sp_ERR1022403.RAST.CDS.3011, uncultured_Ruminococcus_sp_ERR1022403.RAST.CDS.1087, uncultured_Ruminococcus_sp_ERR1022403.RAST.CDS.534, uncultured_Ruminococcus_sp_ERR1022403.RAST.CDS.1586, uncultured_Ruminococcus_sp_ERR1022403.RAST.CDS.5321, uncultured_Ruminococcus_sp_ERR1022403.RAST.CDS.476, uncultured_Ruminococcus_sp_ERR1022403.RAST.CDS.2482, uncultured_Ruminococcus_sp_ERR1022403.RAST.CDS.629, uncultured_Ruminococcus_sp_ERR1022403.RAST.CDS.3058, uncultured_Ruminococcus_sp_ERR1022403.RAST.CDS.2929, uncultured_Ruminococcus_sp_ERR1022403.RAST.CDS.5689, uncultured_Ruminococcus_sp_ERR1022403.RAST.CDS.656, uncultured_Ruminococcus_sp_ERR1022403.RAST.CDS.5073, uncultured_Ruminococcus_sp_ERR1022403.RAST.CDS.4698, uncultured_Ruminococcus_sp_ERR1022403.RAST.CDS.2831, uncultured_Ruminococcus_sp_ERR1022403.RAST.CDS.217, uncultured_Ruminococcus_sp_ERR1022403.RAST.CDS.572, uncultured_Ruminococcus_sp_ERR1022403.RAST.CDS.356, uncultured_Ruminococcus_sp_ERR1022403.RAST.CDS.3012, uncultured_Ruminococcus_sp_ERR1022403.RAST.CDS.5296, uncultured_Ruminococcus_sp_ERR1022403.RAST.CDS.4320, uncultured_Ruminococcus_sp_ERR1022403.RAST.CDS.1668, uncultured_Ruminococcus_sp_ERR1022403.RAST.CDS.4572, uncultured_Ruminococcus_sp_ERR1022403.RAST.CDS.1186, uncultured_Ruminococcus_sp_ERR1022403.RAST.CDS.2323, uncultured_Ruminococcus_sp_ERR1022403.RAST.CDS.2321, uncultured_Ruminococcus_sp_ERR1022403.RAST.CDS.358, uncultured_Ruminococcus_sp_ERR1022403.RAST.CDS.3010, uncultured_Ruminococcus_sp_ERR1022403.RAST.CDS.1611, uncultured_Ruminococcus_sp_ERR1022403.RAST.CDS.5773

Subsystem: NAD metabolism